A KEGG organism pathway
Organism: Dipodomys spectabilis (banner-tailed kangaroo rat) (Eukaryotes > Animals > Mammals > Rodents)
Projected from a reference pathway through KEGG orthologs, so not all of it need apply to this organism.

Interactions and regulation (reference wiring, genes placed by orthology):
- Key: -> activation, -| inhibition, => induced expression, =| repressed expression, --- binding, -+- dissociation, ..> indirect effect, -/- lost interaction, ... state change.
- Prostaglandin I2 -> Adrb1 group (Adrb1, Adrb2, Drd1, Drd5, Adora2a, Htr4, Htr6, Ptger2, Adcyap1r1, Crhr1, Crhr2, Lhcgr, Tshr, Mc2r, Glp1r, Gpr119, Fshr, Gipr, Npr1)
- Adrb1 group -> 122124612 [GNAS]/122124614 [GNAS]
- 122124612 [GNAS]/122124614 [GNAS] -> Adcy1 group (Adcy1, Adcy2, Adcy3, Adcy4, Adcy5, Adcy6, Adcy7, Adcy8, Adcy9)
- Adcy1 group -> 3',5'-Cyclic AMP
- 3',5'-Cyclic AMP -> Hcn2/Hcn4; Cnga1 group (Cnga1, Cnga2, Cnga3, Cnga4, Cngb1, Cngb3); Rapgef3/Rapgef4; Prkacb/Prkaca; Popdc1/Popdc2/Popdc3
- Rapgef3/Rapgef4 -> Rras/Rras2; Mapk10/Mapk9/Mapk8; Rap1a/Rap1b
- Rras/Rras2 -> Pld1/Pld2; Plce1
- Plce1 -> Diacylglycerol; D-myo-Inositol 1,4,5-trisphosphate
- Pld1/Pld2 -> Phosphatidate
- Rap1a/Rap1b -> Plce1; Tiam1; Vav3/Vav2/Vav1; Arap3; Afdn; Pik3cb group (Pik3cb, Pik3ca, Pik3cd, Pik3r2, Pik3r1, 122123339 [PIK3CA_B_D], 122108047 [PIK3R1_2_3]); Braf; Raf1
- Vav3/Vav2/Vav1 -> Rac1/Rac2/Rac3
- Rac1/Rac2/Rac3 -> Pak1
- Tiam1 -> Rac1/Rac2/Rac3
- Arap3 -| Rhoa/122115017 [RHOA]
- Braf -> Map2k1/Map2k2 (phosphorylation)
- Map2k1/Map2k2 -> Mapk1/Mapk3 (phosphorylation)
- Mapk1/Mapk3 -> Creb1 group (Creb1, Creb3l3, Creb3l1, Creb3l2, Creb3l4, Creb3, Creb5) (phosphorylation)
- Creb1 group => Bdnf; Fos; Jun
- Raf1 -> Map2k1/Map2k2 (phosphorylation)
- Pik3cb group -> Akt2/Akt1/Akt3 (indirect effect)
- Prkacb/Prkaca -> Sox9; Orai1
- Prkacb/Prkaca -| Bad; Rhoa/122115017 [RHOA]; Nfatc1; Gli3; Raf1 (phosphorylation)
- Prkacb/Prkaca -> Ppp1r1b; the complex of Ep300/Crebbp + Creb1 group; the complex of Nfkb1/Rela + Nfkbia; Ppara; Pln; Ryr2; Grin1 group (Grin1, Grin2a, Grin2b, Grin2c, Grin2d, Grin3a, Grin3b); Gria1 group (Gria1, Gria2, Gria3, Gria4); Cftr; Fxyd1; Slc9a1; Atp2b3 group (Atp2b3, Atp2b2, Atp2b4, Atp2b1); Cacna1d/Cacna1f/Cacna1s; Pde3a group (Pde3a, Pde3b, Pde4b, Pde4d, Pde4a, Pde10a); Lipe; Tnni3 (phosphorylation)
- Ppp1r1b -| Ppp1cc/Ppp1ca/Ppp1cb
- Ppp1cc/Ppp1ca/Ppp1cb -| Creb1 group
- Gli3 => Gli1; Ptch1; Hhip
- Nfatc1 => F2r
- Ppara => Acox3/Acox1
- Sox9 => Amh
- Rhoa/122115017 [RHOA] -> Rock1/Rock2
- Rock1/Rock2 -| Ppp1r12a (phosphorylation)
- Ppp1r12a -| Myl9 (dephosphorylation)
- Fxyd1 --- Atp1a3 group (Atp1a3, Atp1a4, Atp1a1, Atp1b3, Atp1b4, Atp1b2, Atp1b1, Fxyd2, 122109693 [ATP1A], 122098267 [ATP1B])
- Popdc1/Popdc2/Popdc3 --- Kcnk2
- Oleoylethanolamide -> Adrb1 group
- L-Adrenaline -> Adrb1 group; Adrb2 group (Adrb2, Htr1f, Htr1e, Htr1b, Htr1d, Htr1a, Chrm1, Chrm2, Drd2, Gabbr1, Gabbr2, Adora1, Ednra, Npy1r, Sstr1, Sstr2, Sstr5, Hcar1, Hcar2, Sucnr1, Ptger3, Oxtr, Ghsr)
- Adrb2 group -> Gnai2/Gnai3/Gnai1
- Gnai2/Gnai3/Gnai1 -| Adcy1 group
- Vip -> Adrb1 group
- Gcg -> Adrb1 group
- Gpha2/Gphb5 -> Adrb1 group
- L-Noradrenaline -> Adrb1 group; Adrb2 group
- Cga/Tshb -> Adrb1 group
- Gip -> Adrb1 group
- Nppa -> Adrb1 group
- Crh -> Adrb1 group
- Cga/Fshb -> Adrb1 group
- Adcyap1 -> Adrb1 group
- Pomc -> Adrb1 group
- Cga/Lhb -> Adrb1 group
- Serotonin -> Adrb1 group; Adrb2 group
- HCO3- -> Adcy10/122101647 [ADCY10]
- Adcy10/122101647 [ADCY10] -> 3',5'-Cyclic AMP
- Calcium cation -> Adcy10/122101647 [ADCY10]
- Dopamine -> Adrb1 group; Adrb2 group
- 3-Hydroxyoctanoate -> Adrb2 group
- 4-Aminobutanoate -> Adrb2 group
- Edn1/Edn2/Edn3 -> Adrb2 group
- (S)-Lactate -> Adrb2 group
- Sst -> Adrb2 group
- Adenosine -> Adrb1 group; Adrb2 group
- Acetylcholine -> Adrb2 group
- (R)-3-Hydroxybutanoate -> Adrb2 group
- Succinate -> Adrb2 group
- Prostaglandin E2 -> Adrb1 group; Adrb2 group
- Npy -> Adrb2 group
- Ghrl -> Adrb2 group
- Oxt -> Adrb2 group
- Calcium cation -> Calm2 group (Calm2, Calml3, Calml5, Calm1, Calml4, Calm3, 122124059 [CALM], 122126861 [CALM])
- Calm2 group -> Adcy1 group
- Camk2g group (Camk2g, Camk2a, Camk2d, Camk2b, Camk4) -| Adcy1 group
- Camk2g group -| Pde3a group (phosphorylation)
- Nfkb1/Rela => Amh

Genes:
- Acox3 (122102148): peroxisomal acyl-coenzyme A oxidase 3 [K00232; EC 1.3.3.6]
- Acox1 (122128342): peroxisomal acyl-coenzyme A oxidase 1 isoform X1 [K00232; EC 1.3.3.6]
- Pik3cb (122095294): phosphatidylinositol 4,5-bisphosphate 3-kinase catalytic subunit beta isoform [K00922; EC 2.7.1.153]
- Pik3ca (122107232): phosphatidylinositol 4,5-bisphosphate 3-kinase catalytic subunit alpha isoform [K00922; EC 2.7.1.153]
- Pik3cd (122121501): phosphatidylinositol 4,5-bisphosphate 3-kinase catalytic subunit delta isoform isoform X1 [K00922; EC 2.7.1.153]
- 122123339: phosphatidylinositol 4,5-bisphosphate 3-kinase catalytic subunit delta isoform-like [K00922; EC 2.7.1.153]
- Pld1 (122107290): phospholipase D1 isoform X1 [K01115; EC 3.1.4.4]
- Pld2 (122108633): phospholipase D2 [K01115; EC 3.1.4.4]
- Fxyd2 (122110287): sodium/potassium-transporting ATPase subunit gamma isoform X1 [K01538]
- Atp1a3 (122097361): sodium/potassium-transporting ATPase subunit alpha-3 [K01539; EC 7.2.2.13]
- Atp1a4 (122109204): sodium/potassium-transporting ATPase subunit alpha-4 [K01539; EC 7.2.2.13]
- 122109693: sodium/potassium-transporting ATPase subunit alpha-2 isoform X1 [K01539; EC 7.2.2.13]
- Atp1a1 (122118322): sodium/potassium-transporting ATPase subunit alpha-1 isoform X1 [K01539; EC 7.2.2.13]
- Atp1b3 (122095270): sodium/potassium-transporting ATPase subunit beta-3 [K01540]
- Atp1b4 (122095401): protein ATP1B4 isoform X1 [K01540]
- 122098267: sodium/potassium-transporting ATPase subunit beta-3-like [K01540]
- Atp1b2 (122100434): sodium/potassium-transporting ATPase subunit beta-2 [K01540]
- Atp1b1 (122103692): sodium/potassium-transporting ATPase subunit beta-1 [K01540]
- Bad (122105036): bcl2-associated agonist of cell death isoform X1 [K02158]
- Calm2 (122104536): calmodulin-2 [K02183]
- Calml3 (122113235): calmodulin-like protein 3 [K02183]
- Calml5 (122113280): calmodulin-like protein 5 [K02183]
- Calm1 (122118832): calmodulin-1 [K02183]
- Calml4 (122122996): calmodulin-like protein 4 isoform X1 [K02183]
- 122124059: calmodulin-1-like [K02183]
- Calm3 (122125740): calmodulin-3 [K02183]
- 122126861: calmodulin-like [K02183]
- Nfkb1 (122127164): nuclear factor NF-kappa-B p105 subunit isoform X1 [K02580]
- Pik3r2 (122100872): LOW QUALITY PROTEIN: phosphatidylinositol 3-kinase regulatory subunit beta [K02649]
- 122108047: phosphoinositide-3-kinase regulatory subunit alpha/beta/delta [K02649]
- Pik3r1 (122117343): phosphatidylinositol 3-kinase regulatory subunit alpha isoform X1 [K02649]
- F2r (122117244): proteinase-activated receptor 1 [K03914]
- Chrm1 (122105224): muscarinic acetylcholine receptor M1 [K04129]
- Chrm2 (122105971): muscarinic acetylcholine receptor M2 [K04130]
- Adrb1 (122115801): beta-1 adrenergic receptor [K04141]
- Adrb2 (122118249): beta-2 adrenergic receptor [K04142]
- Drd1 (122094999): dopamine receptor D1 [K04144]
- Drd2 (122110332): D(2) dopamine receptor isoform X1 [K04145]
- Htr1f (122105465): 5-hydroxytryptamine receptor 1 [K04153]
- Htr1e (122107795): 5-hydroxytryptamine receptor 1 [K04153]
- Htr1b (122113957): 5-hydroxytryptamine receptor 1 [K04153]
- Htr1d (122115262): 5-hydroxytryptamine receptor 1 [K04153]
- Htr1a (122117330): 5-hydroxytryptamine receptor 1 [K04153]
- Htr4 (122118190): 5-hydroxytryptamine receptor 4 [K04160]
- Htr6 (122115320): 5-hydroxytryptamine receptor 6 [K04162]
- Ednra (122127133): endothelin-1 receptor [K04197]
- Mc2r (122110993): adrenocorticotropic hormone receptor [K04200]
- Npy1r (122126518): neuropeptide Y receptor type 1 [K04204]
- Sstr1 (122106551): somatostatin receptor 1 [K04217]
- Sstr2 (122102233): somatostatin receptor 2 [K04218]
- Sstr5 (122102835): somatostatin receptor 5 [K04221]
- Oxtr (122108197): oxytocin receptor [K04229]
- Fshr (122104564): follicle stimulating hormone receptor [K04247]
- Lhcgr (122104579): lutropin-choriogonadotropic hormone receptor [K04248]
- Tshr (122118764): thyrotropin receptor [K04249]
- Ptger2 (122106498): prostaglandin E receptor 2 [K04259]
- Ptger3 (122109874): prostaglandin E receptor 3 [K04260]
- Adora1 (122109495): adenosine receptor A1 [K04265]
- Adora2a (122095929): adenosine receptor A2a [K04266]
- Ghsr (122107297): growth hormone secretagogue receptor [K04284]
- Prkacb (122104508): cAMP-dependent protein kinase catalytic subunit beta isoform X1 [K04345; EC 2.7.11.11]
- Prkaca (122119798): cAMP-dependent protein kinase catalytic subunit alpha isoform X1 [K04345; EC 2.7.11.11]
- Rapgef4 (122120106): rap guanine nucleotide exchange factor 4 isoform X1 [K04351]
- Rap1a (122104391): ras-related protein Rap-1A isoform X1 [K04353]
- Bdnf (122117755): brain-derived neurotrophic factor isoform X1 [K04355]
- Braf (122105936): serine/threonine-protein kinase B-raf isoform X1 [K04365; EC 2.7.11.1]
- Raf1 (122107826): RAF proto-oncogene serine/threonine-protein kinase isoform X1 [K04366; EC 2.7.11.1]
- Map2k1 (122114391): dual specificity mitogen-activated protein kinase kinase 1 isoform X1 [K04368; EC 2.7.12.2]
- Map2k2 (122099331): dual specificity mitogen-activated protein kinase kinase 2 [K04369; EC 2.7.12.2]
- Mapk1 (122095844): mitogen-activated protein kinase 1 [K04371; EC 2.7.11.24]
- Mapk3 (122096287): mitogen-activated protein kinase 3 [K04371; EC 2.7.11.24]
- Fos (122118881): proto-oncogene c-Fos [K04379]
- Rac1 (122113510): ras-related C3 botulinum toxin substrate 1 isoform X1 [K04392]
- Pak1 (122115583): serine/threonine-protein kinase PAK 1 [K04409; EC 2.7.11.1]
- Mapk10 (122097824): mitogen-activated protein kinase 10 isoform X1 [K04440; EC 2.7.11.24]
- Mapk9 (122115378): mitogen-activated protein kinase 9 isoform X1 [K04440; EC 2.7.11.24]
- Mapk8 (122116492): mitogen-activated protein kinase 8 isoform X1 [K04440; EC 2.7.11.24]
- Nfatc1 (122097750): nuclear factor of activated T-cells, cytoplasmic 1 isoform X1 [K04446]
- Jun (122108943): transcription factor AP-1 [K04448]
- Akt2 (122097416): RAC-beta serine/threonine-protein kinase [K04456; EC 2.7.11.1]
- Akt1 (122101263): RAC-alpha serine/threonine-protein kinase [K04456; EC 2.7.11.1]
- Akt3 (122126696): RAC-gamma serine/threonine-protein kinase isoform X1 [K04456; EC 2.7.11.1]
- Ep300 (122123534): histone acetyltransferase p300 [K04498; EC 2.3.1.48]
- Crebbp (122123684): CREB-binding protein isoform X1 [K04498; EC 2.3.1.48]
- Rhoa (122095683): transforming protein RhoA [K04513]
- 122115017: transforming protein RhoA-like [K04513]
- Rock1 (122104238): rho-associated protein kinase 1 [K04514; EC 2.7.11.39]
- Camk2g (122116510): calcium/calmodulin-dependent protein kinase type II subunit gamma isoform X1 [K04515; EC 2.7.11.17]
- Camk2a (122118130): calcium/calmodulin-dependent protein kinase type II subunit alpha isoform X1 [K04515; EC 2.7.11.17]
- Camk2d (122123175): calcium/calmodulin-dependent protein kinase type II subunit delta isoform X1 [K04515; EC 2.7.11.17]
- Camk2b (122128054): calcium/calmodulin-dependent protein kinase type II subunit beta [K04515; EC 2.7.11.17]
- Crhr1 (122103305): corticotropin releasing hormone receptor 1 [K04578]
- Crhr2 (122120870): corticotropin releasing hormone receptor 2 [K04579]
- Gipr (122125690): gastric inhibitory polypeptide receptor [K04580]
- Glp1r (122111397): glucagon-like peptide 1 receptor [K04581]
- Adcyap1r1 (122120837): pituitary adenylate cyclase-activating polypeptide type I receptor [K04587]
- Gabbr1 (122111284): gamma-aminobutyric acid type B receptor [K04615]
- Gabbr2 (122122782): gamma-aminobutyric acid type B receptor [K04615]
- Gnai2 (122095572): guanine nucleotide-binding protein G(i) subunit alpha-2 [K04630]
- Gnai3 (122105366): guanine nucleotide-binding protein G(i) subunit alpha-3 [K04630]
- Gnai1 (122111882): guanine nucleotide-binding protein G(i) subunit alpha-1 [K04630]
- 122124612: guanine nucleotide-binding protein G(s) subunit alpha isoform X1 [K04632]
- 122124614: neuroendocrine secretory protein 55-like [K04632]
- Amh (122122865): muellerian-inhibiting factor [K04665]
- Nfkbia (122106511): NF-kappa-B inhibitor alpha [K04734]
- Rela (122105094): transcription factor p65 isoform X1 [K04735]
- Cacna1d (122108123): voltage-dependent L-type calcium channel subunit alpha-1D [K04851]
- Cacna1f (122098776): voltage-dependent L-type calcium channel subunit alpha-1F isoform X1 [K04853]
- Cacna1s (122126705): voltage-dependent L-type calcium channel subunit alpha-1S [K04857]
- Kcnk2 (122109571): potassium channel subfamily K member 2 [K04913]
- Cnga1 (122106820): cyclic nucleotide gated channel alpha 1 [K04948]
- Cnga2 (122108462): cyclic nucleotide gated channel alpha 2 [K04949]
- Cnga3 (122121222): cyclic nucleotide gated channel alpha 3 [K04950]
- Cnga4 (122117640): cyclic nucleotide gated channel alpha 4 [K04951]
- Cngb1 (122102245): cyclic nucleotide gated channel beta 1 [K04952]
- Cngb3 (122096736): cyclic nucleotide gated channel beta 3 [K04953]
- Hcn2 (122122835): hyperpolarization activated cyclic nucleotide-gated potassium channel 2 [K04955]
- Hcn4 (122123003): hyperpolarization activated cyclic nucleotide-gated potassium channel 4 [K04957]
- Ryr2 (122113232): ryanodine receptor 2 [K04962]
- Cftr (122121761): cystic fibrosis transmembrane conductance regulator [K05031; EC 5.6.1.6]
- Gria1 (122118549): glutamate receptor 1 [K05197]
- Gria2 (122097803): glutamate receptor 2 [K05198]
- Gria3 (122109939): glutamate receptor 3 [K05199]
- Gria4 (122104156): glutamate receptor 4 [K05200]
- Grin1 (122102555): glutamate receptor ionotropic, NMDA 1 isoform X1 [K05208]
- Grin2a (122123837): glutamate receptor ionotropic, NMDA 2A [K05209]
- Grin2b (122101235): glutamate receptor ionotropic, NMDA 2B [K05210]
- Grin2c (122094969): glutamate receptor ionotropic, NMDA 2C isoform X1 [K05211]
- Grin2d (122125845): glutamate receptor ionotropic, NMDA 2D [K05212]
- Grin3a (122122792): glutamate receptor ionotropic, NMDA 3A [K05213]
- Grin3b (122122701): glutamate receptor ionotropic, NMDA 3B [K05214]
- Edn3 (122124617): endothelin-3 [K05227]
- Pomc (122122541): pro-opiomelanocortin isoform X1 [K05228]
- Npy (122112205): neuropeptide Y [K05232]
- Sst (122099490): somatostatin [K05237]
- Oxt (122120381): oxytocin-neurophysin 1 [K05243]
- Fshb (122117922): follitropin subunit beta [K05250]
- Tshb (122118330): thyrotropin subunit beta [K05251]
- Ghrl (122108148): ghrelin [K05254]
- Crh (122096455): corticotropin-releasing hormone [K05256]
- Gip (122103601): gastric inhibitory polypeptide [K05258]
- Gcg (122124972): glucagon [K05259]
- Adcyap1 (122104367): pituitary adenylate cyclase-activating polypeptide [K05262]
- Vip (122099016): vasoactive intestinal peptide [K05264]
- Abcc4 (122110137): ATP-binding cassette sub-family C member 4 [K05673]
- Afdn (122101899): afadin isoform X1 [K05702]
- Vav3 (122104889): guanine nucleotide exchange factor VAV3 isoform X1 [K05730]
- Vav2 (122108904): guanine nucleotide exchange factor VAV2 isoform X1 [K05730]
- Vav1 (122122780): proto-oncogene vav [K05730]
- Tiam1 (122114257): rho guanine nucleotide exchange factor TIAM1 [K05731]
- Slc9a1 (122115294): sodium/hydrogen exchanger 1 [K05742]
- Drd5 (122099782): dopamine receptor D5 [K05840]
- Atp2b3 (122097023): plasma membrane calcium-transporting ATPase 3 isoform X1 [K05850; EC 7.2.2.10]
- Atp2b2 (122107988): plasma membrane calcium-transporting ATPase 2 [K05850; EC 7.2.2.10]
- Atp2b4 (122109176): plasma membrane calcium-transporting ATPase 4 isoform X1 [K05850; EC 7.2.2.10]
- Atp2b1 (122119260): plasma membrane calcium-transporting ATPase 1 [K05850; EC 7.2.2.10]
- Pln (122107938): cardiac phospholamban [K05852]
- Atp2a1 (122096216): sarcoplasmic/endoplasmic reticulum calcium ATPase 1 isoform X1 [K05853; EC 7.2.2.10]
- Atp2a2 (122098533): sarcoplasmic/endoplasmic reticulum calcium ATPase 2 [K05853; EC 7.2.2.10]
- Atp2a3 (122124839): sarcoplasmic/endoplasmic reticulum calcium ATPase 3 isoform X1 [K05853; EC 7.2.2.10]
- Plce1 (122115929): 1-phosphatidylinositol 4,5-bisphosphate phosphodiesterase epsilon-1 isoform X1 [K05860; EC 3.1.4.11]
- Camk4 (122118075): calcium/calmodulin-dependent protein kinase type IV [K05869; EC 2.7.11.17]
- Creb1 (122107322): cyclic AMP-responsive element-binding protein 1 isoform X1 [K05870]
- Ptch1 (122113824): patched 1 [K06225]
- Gli3 (122120868): transcriptional activator GLI3 [K06230]
- Hhip (122127204): hedgehog interacting protein [K06231]
- Ppp1cc (122098491): serine/threonine-protein phosphatase PP1-gamma catalytic subunit isoform X1 [K06269; EC 3.1.3.16]
- Ppp1ca (122104673): serine/threonine-protein phosphatase PP1-alpha catalytic subunit [K06269; EC 3.1.3.16]
- Ppp1cb (122122432): serine/threonine-protein phosphatase PP1-beta catalytic subunit [K06269; EC 3.1.3.16]
- Ppp1r12a (122124417): protein phosphatase 1 regulatory subunit 12A isoform X1 [K06270]
- Lipe (122097600): hormone-sensitive lipase isoform X1 [K07188; EC 3.1.1.79]
- Ppara (122096823): peroxisome proliferator-activated receptor alpha [K07294]
- Rras (122125793): ras-related protein R-Ras [K07829]
- Rras2 (122117759): ras-related protein R-Ras2 [K07830]
- Rap1b (122124042): ras-related protein Rap-1b [K07836]
- Rac2 (122119204): ras-related C3 botulinum toxin substrate 2 [K07860]
- Rac3 (122099403): ras-related C3 botulinum toxin substrate 3 [K07861]
- Rapgef3 (122106262): rap guanine nucleotide exchange factor 3 isoform X1 [K08014]
- Adcy1 (122128067): adenylate cyclase type 1 [K08041; EC 4.6.1.1]
- Adcy2 (122120987): adenylate cyclase type 2 [K08042; EC 4.6.1.1]
- Adcy3 (122122500): adenylate cyclase type 3 isoform X1 [K08043; EC 4.6.1.1]
- Adcy4 (122113375): adenylate cyclase type 4 [K08044; EC 4.6.1.1]
- Adcy5 (122097950): adenylate cyclase type 5 [K08045; EC 4.6.1.1]
- Adcy6 (122106258): adenylate cyclase type 6 isoform X1 [K08046; EC 4.6.1.1]
- Adcy7 (122119361): adenylate cyclase type 7 isoform X1 [K08047; EC 4.6.1.1]
- Adcy8 (122125337): adenylate cyclase type 8 isoform X1 [K08048; EC 4.6.1.1]
- Adcy9 (122123783): adenylate cyclase type 9 isoform X1 [K08049; EC 4.6.1.1]
- Hcar1 (122098496): hydroxycarboxylic acid receptor 1 [K08401]
- Hcar2 (122098555): hydroxycarboxylic acid receptor 2/3 [K08402]
- Gpr119 (122109948): glucose-dependent insulinotropic receptor [K08424]
- Lhb (122125585): lutropin subunit beta [K08521]
- Cga (122107797): glycoprotein hormones alpha chain [K08522]
- Creb5 (122112193): cyclic AMP-responsive element-binding protein 5 [K09047]
- Creb3l3 (122099328): cyclic AMP-responsive element-binding protein 3-like protein 3 [K09048]
- Creb3l1 (122105011): cyclic AMP-responsive element-binding protein 3-like protein 1 isoform X1 [K09048]
- Creb3l2 (122105949): cyclic AMP-responsive element-binding protein 3-like protein 2 isoform X1 [K09048]
- Creb3l4 (122109534): cyclic AMP-responsive element-binding protein 3-like protein 4 [K09048]
- Creb3 (122122893): cyclic AMP-responsive element-binding protein 3 isoform X1 [K09048]
- Sucnr1 (122112859): succinate receptor 1 [K10042]
- 122101647: adenylate cyclase type 10-like [K11265; EC 4.6.1.1]
- Adcy10 (122106091): adenylate cyclase type 10 isoform X1 [K11265; EC 4.6.1.1]
- Tnni3 (122110728): troponin I, cardiac muscle [K12044]
- Npr1 (122109556): LOW QUALITY PROTEIN: atrial natriuretic peptide receptor 1 [K12323; EC 4.6.1.2]
- Nppa (122121425): natriuretic peptides A [K12334]
- Arap3 (122118187): arf-GAP with Rho-GAP domain, ANK repeat and PH domain-containing protein 3 isoform X1 [K12490]
- Myl9 (122120489): myosin regulatory light polypeptide 9 [K12755]
- Pde4b (122105561): cAMP-specific 3',5'-cyclic phosphodiesterase 4B isoform X1 [K13293; EC 3.1.4.53]
- Pde4d (122117270): cAMP-specific 3',5'-cyclic phosphodiesterase 4D isoform X1 [K13293; EC 3.1.4.53]
- Pde4a (122119562): cAMP-specific 3',5'-cyclic phosphodiesterase 4A isoform X1 [K13293; EC 3.1.4.53]
- Pde3b (122117649): cGMP-inhibited 3',5'-cyclic phosphodiesterase B isoform X1 [K13296; EC 3.1.4.17]
- Fxyd1 (122097517): phospholemman isoform X1 [K13360]
- Ppp1r1b (122103297): protein phosphatase 1 regulatory subunit 1B [K15494]
- Orai1 (122098543): calcium release-activated calcium channel protein 1 [K16056]
- Edn1 (122106993): endothelin-1 [K16366]
- Edn2 (122112253): endothelin-2 isoform X1 [K16367]
- Gli1 (122124214): zinc finger protein GLI1 [K16797]
- Rock2 (122108760): rho-associated protein kinase 2 [K17388; EC 2.7.11.39]
- Sox9 (122103326): transcription factor SOX-9 [K18435]
- Pde10a (122116116): cAMP and cAMP-inhibited cGMP 3',5'-cyclic phosphodiesterase 10A [K18438; EC 3.1.4.17, 3.1.4.35]
- Pde3a (122102017): LOW QUALITY PROTEIN: cGMP-inhibited 3',5'-cyclic phosphodiesterase A [K19021; EC 3.1.4.17]
- Popdc1 (122107789): blood vessel epicardial substance [K21108]
- Gpha2 (122105373): glycoprotein hormone alpha-2 [K25483]
- Gphb5 (122110100): glycoprotein hormone beta-5 [K25484]
- Popdc2 (122099238): popeye domain-containing protein 2 [K26206]
- Popdc3 (122126693): popeye domain-containing protein 3 [K26207]

The pathway described above: cAMP signaling pathway - Dipodomys spectabilis (banner-tailed kangaroo rat)
KEGG pathway dsp04024
Class: Environmental Information Processing > Signal transduction

cAMP is one of the most common and universal second messengers, and its formation is promoted by adenylyl cyclase (AC) activation after ligation of G protein-coupled receptors (GPCRs) by ligands including hormones, neurotransmitters, and other signaling molecules. cAMP regulates pivotal physiologic processes including metabolism, secretion, calcium homeostasis, muscle contraction, cell fate, and gene transcription. cAMP acts directly on three main targets: protein kinase A (PKA), the exchange protein activated by cAMP (Epac), and cyclic nucleotide-gated ion channels (CNGCs). PKA modulates, via phosphorylation, a number of cellular substrates, including transcription factors, ion channels, transporters, exchangers, intracellular Ca2+ -handling proteins, and the contractile machinery. Epac proteins function as guanine nucleotide exchange factors (GEFs) for both Rap1 and Rap2. Various effector proteins, including adaptor proteins implicated in modulation of the actin cytoskeleton, regulators of G proteins of the Rho family, and phospholipases, relay signaling downstream from Rap.
